L-rhamnose degradation in Victivallis vadensis

Class: Carbohydrate degradation. Proteins placed by automatic annotation (unreviewed entries).

Sub-pathway: glycerone phosphate from L-rhamnose
Step 1 of 3: L-rhamnose isomerase (EC 5.3.1.14). Genes: rhaA (C8D82_1594, A0A2U1AAK1), rhaA (C8D82_12362, A0A2U1ARD8), rhaA (C8D82_10155, A0A2U1BB53)
  L-rhamnopyranose = L-rhamnulose [RHEA:23160]
